LPS lipid A biosynthesis in Candidatus Neoehrlichia procyonis str. RAC413

Class: Bacterial outer membrane biogenesis. Proteins placed by automatic annotation (unreviewed entries).

Member: UDP-N-acetylglucosamine diphosphorylase (EC 2.7.7.23); glucosamine-1-phosphate N-acetyltransferase (EC 2.3.1.157). Genes: glmU (NLO413_0612, A0A0F3NN95)
  N-acetyl-alpha-D-glucosamine 1-phosphate + UTP + H(+) = UDP-N-acetyl-alpha-D-glucosamine + diphosphate [RHEA:13509]
  alpha-D-glucosamine 1-phosphate + acetyl-CoA = N-acetyl-alpha-D-glucosamine 1-phosphate + CoA + H(+) [RHEA:13725]
